Organism: Solanum tuberosum
Source: MapMan bin assignment (Mercator4 v7, UniTato)

Genes assigned to this bin (2):
- Soltu.DM.09G005060
- Soltu.DM.03G020580

MapMan bin: Protein biosynthesis > ribosome biogenesis > small ribosomal subunit (SSU) > SSU processome > pre-40S ribosomal subunit nuclear assembly > UtpB module > assembly factor *(UTP13/TOZ)
Identifier: 17.1.3.2.2.3.4
Parent bin: Protein biosynthesis > ribosome biogenesis > small ribosomal subunit (SSU) > SSU processome > pre-40S ribosomal subunit nuclear assembly > UtpB module
